FMN biosynthesis in Ligilactobacillus ceti DSM 22408

Class: Cofactor biosynthesis. Proteins placed by automatic annotation (unreviewed entries).

Sub-pathway: FMN from riboflavin (ATP route)
Step 1 of 1: riboflavin kinase (EC 2.7.1.26); FAD synthase (EC 2.7.7.2). Genes: IV53_GL000594 (A0A0R2KMF0)
  riboflavin + ATP = FMN + ADP + H(+) [RHEA:14357]
  FMN + ATP + H(+) = FAD + diphosphate [RHEA:17237]
